A KEGG organism pathway
Organism: Nocardia mangyaensis (Prokaryotes > Bacteria > Actinomycetota > Nocardia)
Projected from a reference pathway through KEGG orthologs, so not all of it need apply to this organism.

[Reactions]
* 4-Methylbenzyl alcohol => p-Tolualdehyde. 4-Methylbenzyl alcohol + NAD+ <=> p-Tolualdehyde + NADH + H+ (R05282, EC 1.1.1.90). Catalysed by aryl-alcohol dehydrogenase: BOX37_15765, BOX37_20015.
* 2-Methylbenzyl alcohol => 2-Methylbenzaldehyde. 2-Methylbenzyl alcohol + NAD+ <=> 2-Methylbenzaldehyde + NADH + H+ (R05348, EC 1.1.1.90). Catalysed by aryl-alcohol dehydrogenase: BOX37_15765, BOX37_20015.
* 3-Methylbenzyl alcohol => 3-Methylbenzaldehyde. 3-Methylbenzyl alcohol + NAD+ <=> 3-Methylbenzaldehyde + NADH + H+ (R05347, EC 1.1.1.90). Catalysed by aryl-alcohol dehydrogenase: BOX37_15765, BOX37_20015.
* 2-Hydroxy-2,4-pentadienoate => 4-Hydroxy-2-oxopentanoate. 2-Hydroxy-2,4-pentadienoate + H2O <=> 4-Hydroxy-2-oxopentanoate (R02601, EC 4.2.1.80). Catalysed by 2-keto-4-pentenoate hydratase: BOX37_02145, BOX37_11735.
* 4-Hydroxy-2-oxopentanoate => Pyruvate + Acetaldehyde. Acetaldehyde + Pyruvate <=> 4-Hydroxy-2-oxopentanoate (R00750, EC 4.1.3.39). Catalysed by 4-hydroxy 2-oxovalerate aldolase: BOX37_02155, BOX37_11725.
* Acetaldehyde <=> Acetyl-CoA. Acetaldehyde + CoA + NAD+ <=> Acetyl-CoA + NADH + H+ (R00228, EC 1.2.1.10). Catalysed by acetaldehyde dehydrogenase: BOX37_02150, BOX37_11730.
* 2-Hydroxy-5-methyl-cis,cis-muconate <=> 2-Oxo-5-methyl-cis-muconate (R05389, EC 5.3.2.6). Catalysed by 4-oxalocrotonate tautomerase: BOX37_20620.

The pathway described above: Xylene degradation - Nocardia mangyaensis
KEGG pathway nsl00622
Class: Metabolism > Xenobiotics biodegradation and metabolism
